Purine catabolism in Collinsella aerofaciens ERR2230140
Subsystem of AGORA2 Collinsella aerofaciens ERR2230140, a genome-scale metabolic model of Collinsella aerofaciens ERR2230140, version 2.01. It holds 9 reactions and 6 genes.

reaction | equation | compartment | EC | gene rule | PMID
5AIZCDC: 5aizc decarboxylase | 5-amino-1-(5-phospho-D-ribosyl)imidazole-4-carboxylate + proton => 5-amino-1-(5-phospho-D-ribosyl)imidazole + Carbon dioxide | cytosol | 4.1.1.21 | (ERR2230140.contigs.RAST.CDS.1211 and unknown gene) or ERR2230140.contigs.RAST.CDS.1211 | -
ADNUC: adenosine hydrolase | Adenosine + Water => Adenine + D-ribose | cytosol | 3.2.2.8 | ERR2230140.contigs.RAST.CDS.39 | -
PUNP2: Purine-Nucleoside Phosphorylase (Deoxyadenosine) | 2-deoxyadenosine + hydrogenphosphate <=> 2-Deoxy-D-ribose 1-phosphate + Adenine | cytosol | 2.4.2.1 | ERR2230140.contigs.RAST.CDS.1405 | -
PUNP4: Purine-Nucleoside Phosphorylase (Deoxyguanosine) | Deoxyguanosine + hydrogenphosphate <=> 2-Deoxy-D-ribose 1-phosphate + Guanine | cytosol | 2.4.2.1, 2.4.2.4 | ERR2230140.contigs.RAST.CDS.1405 | -
PUNP6: Purine-Nucleoside Phosphorylase (Deoxyinosine) | Deoxyinosine + hydrogenphosphate <=> 2-Deoxy-D-ribose 1-phosphate + Hypoxanthine | cytosol | 2.4.2.1, 2.4.2.4 | ERR2230140.contigs.RAST.CDS.1405 | -
PUNP5: Purine-Nucleoside Phosphorylase (Inosine) | Inosine + hydrogenphosphate <=> Hypoxanthine + alpha-D-Ribose 1-phosphate | cytosol | 2.4.2.1, 2.4.2.15 | ERR2230140.contigs.RAST.CDS.1405 | -
PUNP3: Purine-Nucleoside Phosphorylase (Guanosine) | Guanosine + hydrogenphosphate <=> Guanine + alpha-D-Ribose 1-phosphate | cytosol | 2.4.2.1, 2.4.2.15 | ERR2230140.contigs.RAST.CDS.1405 | -
XPPT: xanthine phosphoribosyltransferase | 5-Phospho-alpha-D-ribose 1-diphosphate + Xanthine => Diphosphate + Xanthosine 5-phosphate | cytosol | 2.4.2.22, 2.4.2.8 | ERR2230140.contigs.RAST.CDS.860 or ERR2230140.contigs.RAST.CDS.1696 | -
r0502: Xanthine:NAD+ Oxidoreductase | Water + Nicotinamide adenine dinucleotide + Xanthine => proton + Nicotinamide adenine dinucleotide - reduced + Urate | cytosol | 1.17.1.4 | ERR2230140.contigs.RAST.CDS.1570 and unknown gene and ERR2230140.contigs.RAST.CDS.1570 | -

Genes: ERR2230140.contigs.RAST.CDS.1211, ERR2230140.contigs.RAST.CDS.39, ERR2230140.contigs.RAST.CDS.1405, ERR2230140.contigs.RAST.CDS.860, ERR2230140.contigs.RAST.CDS.1696, ERR2230140.contigs.RAST.CDS.1570